Organism: Paracoccidioides lutzii. Proteins placed by automatic annotation (unreviewed entries).

Sub-pathway: L-glutamate 5-semialdehyde from L-glutamate
Step 2 of 2: glutamate-5-semialdehyde dehydrogenase (EC 1.2.1.41). Genes: PAAG_07954 (C1HB13)
  L-glutamate 5-semialdehyde + phosphate + NADP(+) = L-glutamyl 5-phosphate + NADPH + H(+) [RHEA:19541]

Sub-pathway: L-glutamate 5-semialdehyde from L-ornithine
Step 1 of 1: ornithine aminotransferase (EC 2.6.1.13). Genes: PAAG_06431 (C1H6P0)
  a 2-oxocarboxylate + L-ornithine = L-glutamate 5-semialdehyde + an L-alpha-amino acid [RHEA:13877]

Sub-pathway: L-proline from L-glutamate 5-semialdehyde
Step 1 of 1: pyrroline-5-carboxylate reductase (EC 1.5.1.2). Genes: PAAG_00116 (C1GNM1)
  L-proline + NADP(+) = (S)-1-pyrroline-5-carboxylate + NADPH + 2 H(+) [RHEA:14109]

Pathway: L-proline biosynthesis (amino-acid biosynthesis) in Paracoccidioides lutzii.
